Pathway: Carbon fixation in photosynthetic organisms - Romboutsia sp. CE17
KEGG pathway roc00710
Organism: Romboutsia sp. CE17 (Prokaryotes > Bacteria > Clostridia > Romboutsia)
The steps and any description are KEGG's general ones. This genome's genes are matched to them by orthology.
Class: Metabolism > Energy metabolism

## Reductive pentose phosphate cycle (Calvin cycle) (module M00165, partly present)
(1) CO2 + D-Ribulose 1,5-bisphosphate => 3-Phospho-D-glycerate. Reaction R00024. No gene is listed for this step.
(2) 3-Phospho-D-glycerate => 3-Phospho-D-glyceroyl phosphate. ATP + 3-Phospho-D-glycerate <=> ADP + 3-Phospho-D-glyceroyl phosphate (R01512, EC 2.7.2.3). Catalysed by phosphoglycerate kinase: HF520_00030.
(3) 3-Phospho-D-glyceroyl phosphate => D-Glyceraldehyde 3-phosphate. D-Glyceraldehyde 3-phosphate + Orthophosphate + NAD+ <=> 3-Phospho-D-glyceroyl phosphate + NADH + H+ (R01061, EC 1.2.1.12). Catalysed by glyceraldehyde 3-phosphate dehydrogenase (phosphorylating): gap (HF520_00025).
(4) D-Glyceraldehyde 3-phosphate <=> Glycerone phosphate (R01015, EC 5.3.1.1). Catalysed by triosephosphate isomerase (TIM): HF520_00035, HF520_08780.
(5) D-Glyceraldehyde 3-phosphate + Glycerone phosphate => D-Fructose 1,6-bisphosphate. D-Fructose 1,6-bisphosphate <=> Glycerone phosphate + D-Glyceraldehyde 3-phosphate (R01068, EC 4.1.2.13). Catalysed by fructose-bisphosphate aldolase, class II: fba (HF520_11600).
(6) D-Fructose 1,6-bisphosphate => D-Fructose 6-phosphate. D-Fructose 1,6-bisphosphate + H2O <=> D-Fructose 6-phosphate + Orthophosphate (R00762, EC 3.1.3.11). Catalysed by fructose-1,6-bisphosphatase II: glpX (HF520_14220); fructose-1,6-bisphosphatase III: HF520_10180.
(7) D-Fructose 6-phosphate + D-Glyceraldehyde 3-phosphate <=> D-Erythrose 4-phosphate + D-Xylulose 5-phosphate (R01067, EC 2.2.1.1). Catalysed by transketolase: tkt (HF520_08765), HF520_14355, HF520_14360.
(8) D-Erythrose 4-phosphate + Glycerone phosphate => Sedoheptulose 1,7-bisphosphate. Sedoheptulose 1,7-bisphosphate <=> Glycerone phosphate + D-Erythrose 4-phosphate (R01829, EC 4.1.2.13). Catalysed by fructose-bisphosphate aldolase, class II: fba.
(9) From the product of step 7: D-Erythrose 4-phosphate + D-Fructose 6-phosphate => Sedoheptulose 7-phosphate + D-Glyceraldehyde 3-phosphate. Sedoheptulose 7-phosphate + D-Glyceraldehyde 3-phosphate <=> D-Erythrose 4-phosphate + D-Fructose 6-phosphate (R08575, EC 2.2.1.2). Catalysed by transaldolase: HF520_00295, fsa (HF520_03485), fsa (HF520_08770).
(10) From the product of step 8: Sedoheptulose 1,7-bisphosphate => Sedoheptulose 7-phosphate. Reaction R01845. No gene is listed for this step.
(11) Sedoheptulose 7-phosphate + D-Glyceraldehyde 3-phosphate <=> D-Ribose 5-phosphate + D-Xylulose 5-phosphate (R01641, EC 2.2.1.1). Catalysed by transketolase: tkt, HF520_14355, HF520_14360.
(12) D-Ribose 5-phosphate <=> D-Ribulose 5-phosphate (R01056, EC 5.3.1.6). Catalysed by ribose 5-phosphate isomerase B: rpiB (HF520_08775), rpiB (HF520_14265).
(13) From the product of step 11: D-Xylulose 5-phosphate => D-Ribulose 5-phosphate. D-Ribulose 5-phosphate <=> D-Xylulose 5-phosphate (R01529, EC 5.1.3.1). Catalysed by ribulose-phosphate 3-epimerase: HF520_09730.
(14) D-Ribulose 5-phosphate => D-Ribulose 1,5-bisphosphate. Reaction R01523. No gene is listed for this step.
